# Phytohormone action > gibberellin > biosynthesis > ent-kaurene oxidase

Organism: Quercus lobata
Source: MapMan bin assignment (PLAZA 5.0)

Genes assigned to this bin (4):
LOC115969956, LOC115970103, LOC115987237, QL12p006603

Identifier: 11.6.1.3
Parent bin: Phytohormone action > gibberellin > biosynthesis
